One subsystem of EMBL GEMs Micromonospora auratinigra DSM 44815, a genome-scale metabolic model of Micromonospora auratinigra DSM 44815: 7 reactions and 1 gene.
The model file names no subsystems; reactions are grouped by the subsystem or pathway that their identifiers have in BiGG, VMH, KEGG or MetaCyc, so a group may be only a fragment of its pathway.

1. FMN dependent monooxygenase  ethanesulfonate
   O2 + Ethanesulfonate + Flavin mononucleotide reduced => Acetaldehyde + FMN + H+ + H2O + Sulfite  (cytosol)
   Genes: WP_091661318.1

2. FmnRD dependent monooxygenase  methanesulfonate
   Methanesulfonate + O2 + Flavin mononucleotide reduced => Formaldehyde + FMN + H+ + H2O + Sulfite  (cytosol)
   Genes: WP_091661318.1

3. FMN dependent monooxygenase  butanesulfonate
   O2 + Butanesulfonate + Flavin mononucleotide reduced => Butanal + FMN + H+ + H2O + Sulfite  (cytosol)
   Genes: WP_091661318.1

4. FMN dependent monooxygenase  hexanesulfonate
   O2 + Flavin mononucleotide reduced + Hexanesulfonate => FMN + H+ + H2O + Sulfite + Hexanal  (cytosol)
   Genes: WP_091661318.1

5. FMN dependent monooxygenase  taurine
   O2 + Taurine + Flavin mononucleotide reduced => FMN + H+ + H2O + Sulfite + Aminoacetaldehyde  (cytosol)
   Genes: WP_091661318.1

6. FMN dependent monooxygenase  sulfoacetate
   O2 + Flavin mononucleotide reduced + Sulfoacetate => FMN + Glyoxylate + H+ + H2O + Sulfite  (cytosol)
   Genes: WP_091661318.1

7. FMN dependent monooxygenase  isethionate
   O2 + Flavin mononucleotide reduced + Isethionate => FMN + Glycolaldehyde + H+ + H2O + Sulfite  (cytosol)
   Genes: WP_091661318.1

Subsystem: Phosphate and sulfur